Methylglyoxal degradation in Pomatorhinus ruficollis

Class: Secondary metabolite metabolism. Proteins placed by automatic annotation (unreviewed entries).

Sub-pathway: (R)-lactate from methylglyoxal
Step 1 of 2: lactoylglutathione lyase (EC 4.4.1.5). Genes: Glo1 (PORRUF_R07889, A0A7L4IWF6)
  (R)-S-lactoylglutathione = methylglyoxal + glutathione [RHEA:19069]
